Organism: Iamia majanohamensis DSM 19957, genome GCF_028532485.1 (Actinomycetota); 9 of 10 orthologous groups of one pathway present.

- PyrB, Asparta (COG0540; Hte carbamoyltransferase, catalytic subunit): PO878_RS11690 (WP_272734685.1, 343 aa)
- AllB, Dihydroorotase (COG0044; EC 3.5.2.3): PO878_RS02960 (WP_272737203.1, 471 aa), PO878_RS11685 (WP_272734684.1, 426 aa)
- PyrD, Dihydroorotate dehydrogenase (COG0167; EC 1.3.5.2): PO878_RS11665 (WP_272734680.1, 320 aa)
- PyrE, Orotate phosphoribosyltransferase (COG0461; EC 2.4.2.10): PO878_RS01065 (WP_272736832.1, 193 aa)
- PyrF, Orotidine-5'-phosphate decarboxylase (COG0284; EC 4.1.1.23): PO878_RS11660 (WP_272734679.1, 238 aa)
- Adk, Adenylate kinase (COG0563; EC 2.7.4.3): PO878_RS05555 (WP_272737707.1, 173 aa), PO878_RS06875 (WP_272737966.1, 178 aa), PO878_RS13410 (WP_272735020.1, 187 aa), PO878_RS19350 (WP_272736179.1, 229 aa)
- PyrH, Uridylate kinase (COG0528; EC 2.7.4.22): PO878_RS13060 (WP_272734950.1, 241 aa)
- Ndk, Nucleoside diphosphate kinase (COG0105; EC 2.7.4.6): PO878_RS08955 (WP_272738366.1, 138 aa)
- PyrG, CTP synthase (UTP-ammonia lyase) (COG0504; EC 6.3.4.2): PO878_RS10405 (WP_272738647.1, 576 aa)
Not found in this genome: PyrC (COG0418)

Pathway or system: Pyrimidine biosynthesis.
